Phosphatidylinositol phosphate biosynthesis in Actinomadura kijaniata

Class: Phospholipid metabolism. Proteins placed by automatic annotation (unreviewed entries).

Member. Genes: HNR61_007992 (A0A7W3LY42)
  a CDP-1,2-diacyl-sn-glycerol + 1D-myo-inositol 3-phosphate = a 1,2-diacyl-sn-glycero-3-phospho-(1D-myo-inositol-3-phosphate) + CMP + H(+) [RHEA:60504]
  1,2-di-(9Z-octadecenoyl)-sn-glycero-3-cytidine-5'-diphosphate + 1D-myo-inositol 3-phosphate = 1,2-di-(9Z-octadecenoyl)-sn-glycero-3-phospho-(1D-myo-inositol-3-phosphate) + CMP + H(+) [RHEA:61216]
